# Mismatch repair - Providencia zhejiangensis
KEGG pathway pzn03430
Organism: Providencia zhejiangensis (Prokaryotes > Bacteria > Enterobacteria > Providencia)
Projected from a reference pathway through KEGG orthologs, so not all of it need apply to this organism.
Only part of this genome's gene assignments is listed here.
Class: Genetic Information Processing > Replication and repair

Genes
sbcB (ACE2AM_08605): exodeoxyribonuclease I [K01141; EC 3.1.11.1]
ligA (ACE2AM_07485): DNA ligase (NAD+) [K01972; EC 6.5.1.2]
dnaE (ACE2AM_14910): DNA polymerase III subunit alpha [K02337; EC 2.7.7.7]
dnaN (ACE2AM_00010): DNA polymerase III subunit beta [K02338; EC 2.7.7.7]
holA (ACE2AM_14640): DNA polymerase III subunit delta [K02340; EC 2.7.7.7]
holB (ACE2AM_08700): DNA polymerase III subunit delta' [K02341; EC 2.7.7.7]
dnaQ (ACE2AM_03780): DNA polymerase III subunit epsilon [K02342; EC 2.7.7.7]
ACE2AM_06130: exonuclease domain-containing protein [K02342; EC 2.7.7.7]
dnaX (ACE2AM_05680): DNA polymerase III subunit gamma/tau [K02343; EC 2.7.7.7]
mutS (ACE2AM_05095): DNA mismatch repair protein MutS [K03555]
mutL (ACE2AM_17845): DNA mismatch repair protein MutL [K03572]
mutH (ACE2AM_06325): DNA mismatch repair protein MutH [K03573]
xseA (ACE2AM_09255): exodeoxyribonuclease VII large subunit [K03601; EC 3.1.11.6]
xseB (ACE2AM_03590): exodeoxyribonuclease VII small subunit [K03602; EC 3.1.11.6]
uvrD (ACE2AM_18010): ATP-dependent DNA helicase UvrD/PcrA/SRS2 [K03657; EC 5.6.2.4]
dam (ACE2AM_00375): DNA adenine methylase [K06223; EC 2.1.1.72]
recJ (ACE2AM_06715): single-stranded-DNA-specific exonuclease [K07462; EC 3.1.-.-]
